Ubiquinone biosynthesis in Vombatus ursinus

Class: Cofactor biosynthesis. Proteins placed by automatic annotation (unreviewed entries).

Member: 4-hydroxybenzoate polyprenyltransferase (EC 2.5.1.39). Genes: COQ2 (A0A4X2KLR9)
  an all-trans-polyprenyl diphosphate + 4-hydroxybenzoate = a 4-hydroxy-3-(all-trans-polyprenyl)benzoate + diphosphate [RHEA:44504]
  all-trans-decaprenyl diphosphate + 4-hydroxybenzoate = 4-hydroxy-3-(all-trans-decaprenyl)benzoate + diphosphate [RHEA:44564]
  all-trans-nonaprenyl diphosphate + 4-hydroxybenzoate = 4-hydroxy-3-(all-trans-nonaprenyl)benzoate + diphosphate [RHEA:17709]
Member: 4-hydroxybenzoate polyprenyltransferase (EC 2.5.1.39). Genes: UBIAD1 (A0A4X2MCT5)
  all-trans-decaprenyl diphosphate + 4-hydroxybenzoate = 4-hydroxy-3-(all-trans-decaprenyl)benzoate + diphosphate [RHEA:44564]
  menadiol + (2E,6E,10E)-geranylgeranyl diphosphate = menaquinol-4 + diphosphate [RHEA:74083]
Member: 2-methoxy-6-polyprenyl-1,4-benzoquinol methylase (EC 2.1.1.201). Genes: COQ5 (A0A4X2KGS4)
  2-methoxy-6-(all-trans-decaprenyl)benzene-1,4-diol + S-adenosyl-L-methionine = 5-methoxy-2-methyl-3-(all-trans-decaprenyl)benzene-1,4-diol + S-adenosyl-L-homocysteine + H(+) [RHEA:44764]
Member: 3-demethoxyubiquinol 3-hydroxylase (EC 1.14.99.60). Genes: LOC114051937 (A0A4X2K5V2)
  a 5-methoxy-2-methyl-3-(all-trans-polyprenyl)benzene-1,4-diol + AH2 + O2 = a 3-demethylubiquinol + A + H2O [RHEA:50908]
Member: 4-hydroxy-3-polyprenylbenzoate 5-hydroxylase (EC 1.14.15.45); 2-methoxy-6-polyprenylphenol 4-hydroxylase (EC 1.14.15.46). Genes: COQ6 (A0A4X2LQX1)
  4-hydroxy-3-(all-trans-decaprenyl)benzoate + 2 reduced [2Fe-2S]-[ferredoxin] + O2 + 2 H(+) = 3,4-dihydroxy-5-(all-trans-decaprenyl)benzoate + 2 oxidized [2Fe-2S]-[ferredoxin] + H2O [RHEA:81259]
  2-methoxy-6-(all-trans-decaprenyl)phenol + 2 reduced [2Fe-2S]-[ferredoxin] + O2 + 2 H(+) = 2-methoxy-6-(all-trans-decaprenyl)benzene-1,4-diol + 2 oxidized [2Fe-2S]-[ferredoxin] + H2O [RHEA:81295]
Member: 4-hydroxy-3-methoxy-5-polyprenylbenzoate decarboxylase (EC 4.1.1.130). Genes: COQ4 (A0A4X2L9C1)
  4-hydroxy-3-methoxy-5-(all-trans-decaprenyl)benzoate + H(+) = 2-methoxy-6-(all-trans-decaprenyl)phenol + CO2 [RHEA:81275]
Member: 2-methoxy-6-polyprenylphenol 4-hydroxylase (EC 1.14.15.46); 4-hydroxy-3-polyprenylbenzoate 5-hydroxylase (EC 1.14.15.45). Genes: COQ6 (A0A4X2LQH7)
  2-methoxy-6-(all-trans-decaprenyl)phenol + 2 reduced [2Fe-2S]-[ferredoxin] + O2 + 2 H(+) = 2-methoxy-6-(all-trans-decaprenyl)benzene-1,4-diol + 2 oxidized [2Fe-2S]-[ferredoxin] + H2O [RHEA:81295]
  4-hydroxy-3-(all-trans-decaprenyl)benzoate + 2 reduced [2Fe-2S]-[ferredoxin] + O2 + 2 H(+) = 3,4-dihydroxy-5-(all-trans-decaprenyl)benzoate + 2 oxidized [2Fe-2S]-[ferredoxin] + H2O [RHEA:81259]
Other members. Genes: LOC114049714 (A0A4X2KH51), COQ9 (A0A4X2LBY0)
